One subsystem of Hypericibacter-adhaerens (paromita98/RECONSTRUCTION-OF-GENOME-SCALE-METABOLIC-MODEL), a genome-scale metabolic model of Hypericibacter adhaerens: 7 reactions and 6 genes.

1. ATP:L-aspartate 4-phosphotransferase, EC 2.7.2.4
   ATP + L-Aspartate <-> ADP + 4-Phospho-L-aspartate  (cytosol)
   Genes: NZ_CP042582_1_4710278_4709094

2. L-Aspartate-4-semialdehyde:NADP+ oxidoreductase (phosphorylating), EC 1.2.1.11
   Phosphate + NADP + L-Aspartate4-semialdehyde <-> H+ + NADPH + 4-Phospho-L-aspartate  (cytosol)
   Genes: NZ_CP042582_1_5254700_5253717

3. L-Aspartate-4-semialdehyde hydro-lyase (adding pyruvate and cyclizing), EC 4.3.3.7, 4.2.1.52
   Pyruvate + L-Aspartate4-semialdehyde -> H2O + H+ + (2S,4S)-4-Hydroxy-2,3,4,5-tetrahydrodipicolinate  (cytosol)
   Genes: NZ_CP042582_1_3088920_3088048

4. 2,3,4,5-Tetrahydrodipicolinate:NAD+ oxidoreductase, EC 1.17.1.8, 1.3.1.26
   H+ + NADH + (2S,4S)-4-Hydroxy-2,3,4,5-tetrahydrodipicolinate -> H2O + NAD + tetrahydrodipicolinate  (cytosol)
   Genes: NZ_CP042582_1_5517168_5516377

5. 2,3,4,5-Tetrahydrodipicolinate:NADP+ oxidoreductase, EC 1.17.1.8, 1.3.1.26
   H+ + NADPH + (2S,4S)-4-Hydroxy-2,3,4,5-tetrahydrodipicolinate -> H2O + NADP + tetrahydrodipicolinate  (cytosol)
   Genes: NZ_CP042582_1_5517168_5516377

6. LL-2,6-Diaminoheptanedioate 2-epimerase, EC 5.1.1.7
   LL-2,6-Diaminopimelate <-> meso-2,6-Diaminopimelate  (cytosol)
   Genes: NZ_CP042582_1_5276836_5277693

7. meso-2,6-diaminoheptanedioate carboxy-lyase (L-lysine-forming), EC 4.1.1.20
   H+ + meso-2,6-Diaminopimelate -> CO2 + L-Lysine  (cytosol)
   Genes: NZ_CP042582_1_4934161_4935363

Subsystem: L-lysine biosynthesis VI